L-alanine degradation via dehydrogenase pathway in Lacicoccus alkaliphilus DSM 16010

Class: Amino-acid degradation. Proteins placed by automatic annotation (unreviewed entries).

Sub-pathway: NH(3) and pyruvate from L-alanine
Step 1 of 1: alanine dehydrogenase (EC 1.4.1.1). Genes: SAMN02745189_00195 (A0A1M7AMP2)
  L-alanine + NAD(+) + H2O = pyruvate + NH4(+) + NADH + H(+) [RHEA:18405]
